Sulfur relay system - Litorilituus sediminis
KEGG pathway lsd04122
Organism: Litorilituus sediminis (Prokaryotes > Bacteria > other Gammaproteobacteria > Litorilituus)
Derived from the reference map by orthology, which does not show that the pathway is active here.
Only part of this genome's gene assignments is listed here.
Class: Genetic Information Processing > Folding, sorting and degradation

Interactions and regulation (reference wiring, genes placed by orthology):
Key: -> activation, -| inhibition, => induced expression, =| repressed expression, --- binding, -+- dissociation, ..> indirect effect, -/- lost interaction, ... state change.
EMK97_06690 [iscS] -> tusA
tusA -> tusD
tusD -> tusC; tusE
tusE -> mnmA (binding/association)
dsrH -> tusC
EMK97_06690 [iscS] -> thiI
thiI --- EMK97_12980 [thiF]
thiS -> EMK97_12980 [thiF]

Genes:
mnmA (EMK97_00940): tRNA 2-thiouridine(34) synthase MnmA [K00566; EC 2.8.1.13]
EMK97_12980: HesA/MoeB/ThiF family protein [K03148; EC 2.7.7.73]
thiI (EMK97_15785): tRNA 4-thiouridine(8) synthase ThiI [K03151; EC 2.8.1.4]
thiS (EMK97_12375): sulfur carrier protein [K03154]
moaE (EMK97_12985): molybdopterin synthase catalytic subunit MoaE [K03635; EC 2.8.1.12]
moaC (EMK97_12995): cyclic pyranopterin monophosphate synthase MoaC [K03637; EC 4.6.1.17]
moaB (EMK97_13000): molybdenum cofactor biosynthesis protein B [K03638; EC 2.7.7.75]
moaA (EMK97_13010): GTP 3',8-cyclase MoaA [K03639; EC 4.1.99.22]
tusA (EMK97_11490): sulfurtransferase TusA [K04085; EC 2.8.1.-]
EMK97_06690: IscS subfamily cysteine desulfurase [K04487; EC 2.8.1.7]
tusD (EMK97_01965): tRNA 2-thiouridine synthesizing protein D [K07235; EC 2.8.1.-]
tusC (EMK97_01960): tRNA 2-thiouridine synthesizing protein C [K07236]
dsrH (EMK97_01955): tRNA 2-thiouridine synthesizing protein B [K07237]
tusE (EMK97_01950): tRNA 2-thiouridine synthesizing protein E [K11179; EC 2.8.1.-]
